Ism2
Organism: Mus musculus (translated from human by orthology)
Modification: phosphorylation
Evidence: text mining, prediction, high-throughput screens or automatic expansion of pathway diagrams; not curated as such by hand; the effect may be indirect

Proteins and sites reported downstream:
- Ptk2: Tyr397 [Sparser; PMID 21544092]; Tyr428 [Sparser; PMID 21544092]